Methionine biosynthesis in Stella humosa ATCC 43930

Genome GCF_006738645.1 (Alphaproteobacteria); 9 of 10 orthologous groups present.

- ThrA, Homoserine dehydrogenase (COG0460; EC 1.1.1.3): STVA_RS13655 (WP_123688474.1, 430 aa)
  (1) L-homoserine + NAD(+) = L-aspartate 4-semialdehyde + NADH + H(+). (2) L-homoserine + NADP(+) = L-aspartate 4-semialdehyde + NADPH + H(+)
- MetA, Homoserine O-succinyltransferase (COG1897; EC 2.3.1.46): STVA_RS09900 (WP_123687805.1, 302 aa), STVA_RS14815 (WP_123688681.1, 321 aa)
  L-homoserine + succinyl-CoA = O-succinyl-L-homoserine + CoA
- MetC, Cystathionine gamma-synthase (COG0626; EC 2.5.1.48): STVA_RS07000 (WP_123689319.1, 402 aa), STVA_RS07015 (WP_123689316.1, 400 aa), STVA_RS10285 (WP_245978132.1, 402 aa), STVA_RS24525 (WP_123691093.1, 375 aa)
  O-succinyl-L-homoserine + L-cysteine = L,L-cystathionine + succinate + H(+)
- MET2, Homoserine O-acetyltransferase (COG2021; EC 2.3.1.31): STVA_RS11395 (WP_123688071.1, 393 aa), STVA_RS13990 (WP_123688537.1, 337 aa), STVA_RS14810 (WP_123688680.1, 345 aa), STVA_RS27250 (WP_170216487.1, 348 aa)
  L-homoserine + acetyl-CoA = O-acetyl-L-homoserine + CoA
- MET17, O-acetylhomoserine sulfhydrylase (COG2873; EC 2.5.1.49): STVA_RS13715 (WP_123688485.1, 432 aa), STVA_RS14820 (WP_123688682.1, 436 aa), STVA_RS16550 (WP_123695400.1, 436 aa), STVA_RS24755 (WP_123691394.1, 439 aa)
  O-acetyl-L-homoserine + methanethiol = L-methionine + acetate + H(+)
- MetE, Methionine synthase II (cobalamin-independent) (COG0620; EC 2.1.1.14): STVA_RS06735 (WP_123689367.1, 339 aa), STVA_RS14915 (WP_123688698.1, 343 aa), STVA_RS19065 (WP_123693152.1, 353 aa)
  5-methyltetrahydropteroyltri-L-glutamate + L-homocysteine = tetrahydropteroyltri-L-glutamate + L-methionine
- MetH1, Methionine synthase I (cobalamin-dependent), methyltransferase domain (COG0646; EC 2.1.1.13): STVA_RS20965 (WP_123691750.1, 1168 aa)
  (6S)-5-methyl-5,6,7,8-tetrahydrofolate + L-homocysteine = (6S)-5,6,7,8-tetrahydrofolate + L-methionine
- MetH2, Methionine synthase I, cobalamin-binding domain (COG1410; EC 2.1.1.13): STVA_RS20965 (WP_123691750.1, 1168 aa)
  (6S)-5-methyl-5,6,7,8-tetrahydrofolate + L-homocysteine = (6S)-5,6,7,8-tetrahydrofolate + L-methionine
- MetK, S-adenosylmethionine synthetase (COG0192; EC 2.5.1.6): STVA_RS26085 (WP_123690572.1, 389 aa)
  L-methionine + ATP + H2O = S-adenosyl-L-methionine + phosphate + diphosphate
Not found in this genome: MetK2 (COG1812)
